Organism: Desulfosporosinus metallidurans. Proteins placed by automatic annotation (unreviewed entries).

Sub-pathway: L-valine from pyruvate
Step 1 of 4: acetolactate synthase (EC 2.2.1.6). Genes: DSOL_2532 (A0A1Q8QVZ2), DSOL_2533 (A0A1Q8QW19), DSOL_1207 (A0A1Q8QZN1), DSOL_1206 (A0A1Q8R042)
  2 pyruvate + H(+) = (2S)-2-acetolactate + CO2 [RHEA:25249]
Step 2 of 4: ketol-acid reductoisomerase (NADP(+)) (EC 1.1.1.86); ketol-acid reductoisomerase [NAD(P)(+)] (EC 1.1.1.383). Genes: ilvC (DSOL_1205, A0A1Q8QZF8)
  (2R)-2,3-dihydroxy-3-methylbutanoate + NADP(+) = (2S)-2-acetolactate + NADPH + H(+) [RHEA:22068]
  (2R,3R)-2,3-dihydroxy-3-methylpentanoate + NADP(+) = (S)-2-ethyl-2-hydroxy-3-oxobutanoate + NADPH + H(+) [RHEA:13493]
Step 3 of 4: dihydroxy-acid dehydratase (EC 4.2.1.9). Genes: ilvD (DSOL_0154, A0A1Q8R2X9)
  (2R)-2,3-dihydroxy-3-methylbutanoate = 3-methyl-2-oxobutanoate + H2O [RHEA:24809]
  (2R,3R)-2,3-dihydroxy-3-methylpentanoate = (S)-3-methyl-2-oxopentanoate + H2O [RHEA:27694]
Step 4 of 4: branched-chain-amino-acid transaminase (EC 2.6.1.42). Genes: ilvE (DSOL_1208, A0A1Q8QZG9)
  L-isoleucine + 2-oxoglutarate = (S)-3-methyl-2-oxopentanoate + L-glutamate [RHEA:24801]
  L-valine + 2-oxoglutarate = 3-methyl-2-oxobutanoate + L-glutamate [RHEA:24813]
  L-leucine + 2-oxoglutarate = 4-methyl-2-oxopentanoate + L-glutamate [RHEA:18321]

Pathway: L-valine biosynthesis (amino-acid biosynthesis) in Desulfosporosinus metallidurans.
